A KEGG organism pathway
Organism: Frigidibacter mobilis (Prokaryotes > Bacteria > Alphaproteobacteria > Frigidibacter)
Projected from a reference pathway through KEGG orthologs, so not all of it need apply to this organism.

## Genes
- AKL17_3462: type I secretion outer membrane protein, TolC family [K12340]
- AKL17_2302: preprotein translocase subunit SecD [K03072]
- AKL17_0103: preprotein translocase subunit SecD [K12257]
- AKL17_2301: preprotein translocase subunit SecF [K03074]
- AKL17_0104: preprotein translocase subunit SecF [K03074]
- AKL17_0411: preprotein translocase subunit SecE [K03073]
- AKL17_2785: preprotein translocase subunit SecG [K03075]
- AKL17_0447: preprotein translocase subunit SecY [K03076]
- AKL17_2304: preprotein translocase, YajC subunit [K03210]
- AKL17_0470: putative inner membrane protein translocase component YidC [K03217]
- AKL17_4320: azi, div [K03070; EC 7.4.2.8]
- AKL17_2722: signal recognition particle-docking protein FtsY [K03110]
- AKL17_4516: protein-export chaperone SecB [K03071]
- AKL17_0527: signal recognition particle protein [K03106; EC 3.6.5.4]
- AKL17_2204: sec-independent translocation protein [K03116]
- AKL17_2203: twin-arginine translocation protein [K03117]
- AKL17_2202: Sec-independent protein translocase protein TatC [K03118]
- AKL17_1p0116: type IV secretory pathway AvhB2 protein [K03197]
- AKL17_4371: putative transmembrane protein [K03197]
- AKL17_4372: type IV secretory pathway VirB3 family protein [K03198]
- AKL17_1p0121: hypothetical protein [K03200]
- AKL17_4376: hypothetical protein [K03200]
- AKL17_4380: conjugal transfer protein TrbG/VirB9/CagX [K03204]
- AKL17_1p0002: conjugal transfer protein TrbG/VirB9/CagX [K03204]
- AKL17_1p0006: VirB6 protein [K03201]
- AKL17_4378: TrbL/VirB6 plasmid conjugal transfer protein [K03201]
- AKL17_4379: putative conjugative transfer protein [K03203]
- AKL17_1p0001: type IV secretion system protein VirB8 [K03203]
- AKL17_1p0003: conjugation TrbI family protein [K03195]
- AKL17_4381: conjugation TrbI family protein [K03195]
- AKL17_1p0118: CagE, TrbE, VirB component of type IV transporter system [K03199; EC 7.4.2.8]
- AKL17_4373: VirB4 protein, putative [K03199; EC 7.4.2.8]
- AKL17_1p0004: type II secretion system protein E [K03196; EC 7.4.2.8]
- AKL17_4382: type IV secretory pathway, VirB11 component, putative [K03196; EC 7.4.2.8]
- AKL17_0497: TraG family protein [K03205; EC 7.4.2.8]
- AKL17_3665: TraG family protein [K03205; EC 7.4.2.8]
- AKL17_4391: TraG protein [K03205; EC 7.4.2.8]
- AKL17_3p0121: TraG protein [K03205; EC 7.4.2.8]
- AKL17_1p0020: TraG protein [K03205; EC 7.4.2.8]
- AKL17_4020: conjugal transfer coupling protein TraG [K03205; EC 7.4.2.8]
- AKL17_2p0002: virD4 protein, putative [K03205; EC 7.4.2.8]

The pathway described above: Bacterial secretion system - Frigidibacter mobilis
KEGG pathway daa03070
Class: Environmental Information Processing > Membrane transport

Gram-negative bacteria secrete a wide range of proteins whose functions include biogenesis of organelles, such as pilli and flagella, nutrient acquisition, virulence, and efflux of drugs and other toxins. Six distinct secretion systems have been shown to mediate protein export through the inner and outer membranes of Gram-negative bacteria. These pathways are highly conserved throughout the Gram-negative bacterial species. In Gram-positive bacteria, secreted proteins are commonly translocated across the single membrane by the Sec pathway or the two-arginine (Tat) pathway.
